Organism: Cryptococcus neoformans H99. Proteins placed by automatic annotation (unreviewed entries).

Sub-pathway: L-alpha-aminoadipate from 2-oxoglutarate
Step 1 of 5: homocitrate synthase (EC 2.3.3.14). Genes: CNAG_00992 (J9VTV3)
  acetyl-CoA + 2-oxoglutarate + H2O = (2R)-homocitrate + CoA + H(+) [RHEA:12929]
Step 3 of 5: homoaconitate hydratase (EC 4.2.1.36). Genes: CNAG_02565 (J9VIU5)
  (2R,3S)-homoisocitrate = cis-homoaconitate + H2O [RHEA:15485]

Sub-pathway: L-lysine from L-alpha-aminoadipate (fungal route)
Step 1 of 3: L-aminoadipate-semialdehyde dehydrogenase (EC 1.2.1.31); L-2-aminoadipate reductase (EC 1.2.1.95). Genes: CNAG_03588 (J9VYK4)
  (S)-2-amino-6-oxohexanoate + NAD(+) + H2O = L-2-aminoadipate + NADH + 2 H(+) [RHEA:12308]
  (S)-2-amino-6-oxohexanoate + AMP + diphosphate + NADP(+) = L-2-aminoadipate + NADPH + ATP + H(+) [RHEA:46936]
  (S)-2-amino-6-oxohexanoate + NADP(+) + H2O = L-2-aminoadipate + NADPH + 2 H(+) [RHEA:12304]
Step 3 of 3: saccharopine dehydrogenase (NAD(+), L-lysine-forming) (EC 1.5.1.7). Genes: CNAG_06849 (J9VJI8)
  L-saccharopine + NAD(+) + H2O = L-lysine + 2-oxoglutarate + NADH + H(+) [RHEA:12440]

Pathway: L-lysine biosynthesis via AAA pathway (amino-acid biosynthesis) in Cryptococcus neoformans H99.
